# Selenocompound metabolism - Solidesulfovibrio carbinolicus
KEGG pathway dcb00450
Organism: Solidesulfovibrio carbinolicus (Prokaryotes > Bacteria > Thermodesulfobacteriota > Solidesulfovibrio)
The steps and any description are KEGG's general ones. This genome's genes are matched to them by orthology.
Class: Metabolism > Metabolism of other amino acids

Reactions:
  Hydrogen selenide => Selenophosphoric acid. ATP + Hydrogen selenide + H2O <=> AMP + Selenophosphoric acid + Orthophosphate (R03595, EC 2.7.9.3). Catalysed by selenide, water dikinase: selD (C3Y92_09990).
  L-Seryl-tRNA(Sec) + Selenophosphoric acid => L-Selenocysteinyl-tRNA(Sec). L-Seryl-tRNA(Sec) + Selenophosphoric acid <=> L-Selenocysteinyl-tRNA(Sec) + Orthophosphate (R08219, EC 2.9.1.1). Catalysed by L-seryl-tRNA(Ser) seleniumtransferase: C3Y92_06895.
  Selenate => Adenylyl selenate. ATP + Selenate <=> Diphosphate + Adenylyl selenate (R04929, EC 2.7.7.4). Catalysed by sulfate adenylyltransferase: sat (C3Y92_02925), cysC (C3Y92_18990).
  Se-Methyl-L-selenocysteine => Methaneselenol. Se-Methyl-L-selenocysteine + H2O <=> Pyruvate + Ammonia + Methaneselenol (R09366, EC 4.4.1.1). Catalysed by cystathionine gamma-lyase: C3Y92_16230.
  Selenohomocysteine => L-Selenomethionine. Selenohomocysteine + 5-Methyltetrahydropteroyltri-L-glutamate <=> L-Selenomethionine + Tetrahydropteroyltri-L-glutamate (R09365, EC 2.1.1.13, 2.1.1.14). Catalysed by 5-methyltetrahydrofolate--homocysteine methyltransferase: C3Y92_10120; 5-methyltetrahydropteroyltriglutamate--homocysteine methyltransferase: C3Y92_17715.
  L-Selenomethionine => Methaneselenol. L-Selenomethionine + H2O <=> Methaneselenol + Ammonia + 2-Oxobutanoate (R04770, EC 4.4.1.1). Catalysed by cystathionine gamma-lyase: C3Y92_16230.
  L-Selenomethionine => Selenomethionyl-tRNA(Met). ATP + L-Selenomethionine + tRNA(Met) <=> AMP + Diphosphate + Selenomethionyl-tRNA(Met) (R04773, EC 6.1.1.10). Catalysed by methionyl-tRNA synthetase: C3Y92_16445.
  Selenite => Hydrogen selenide. Hydrogen selenide + 3 NADP+ + 3 H2O <=> Selenite + 3 NADPH + 5 H+ (R03596, EC 1.8.1.9). Catalysed by thioredoxin reductase (NADPH): C3Y92_08110, trxB (C3Y92_10385), C3Y92_14245.
  Methylselenic acid => Methaneselenol. 2 NADPH + 2 H+ + Methylselenic acid <=> 2 NADP+ + 2 H2O + Methaneselenol (R09372, EC 1.8.1.9). Catalysed by thioredoxin reductase (NADPH): C3Y92_08110, trxB, C3Y92_14245.
